MapMan bin: Protein homeostasis > ubiquitin-proteasome system > ubiquitin-fold protein conjugation > Cullin-based ubiquitylation complexes > SKP1-CUL1-FBX (SCF) E3 ubiquitin ligase complexes > F-BOX substrate adaptor activities > substrate adaptor (FBX)
Species: Solanum lycopersicum
Database: MapMan bin assignment (PLAZA 5.0)
Identifier: 19.2.2.8.1.4.3
Parent bin: Protein homeostasis > ubiquitin-proteasome system > ubiquitin-fold protein conjugation > Cullin-based ubiquitylation complexes > SKP1-CUL1-FBX (SCF) E3 ubiquitin ligase complexes > F-BOX substrate adaptor activities

Genes assigned to this bin (65):
- Solyc12g099170.3
- LOC101250166 (F-box protein SKIP27)
- LOC101258296 (F-box protein SKIP22)
- LOC101267089 (F-box protein At1g61340)
- Solyc11g009050.3
- Solyc09g005480.3
- Solyc02g087270.2
- LOC101260307 (F-box protein)
- Solyc09g005770.1
- LOC101268742 (F-box protein At4g35930)
- LOC101244418 (F-box/kelch-repeat protein At3g23880-like)
- Solyc08g048430.4
- Solyc01g104230.4
- LOC101247692 (F-box/kelch-repeat protein At3g23880-like)
- HWS (F-box protein HWS)
- LOC101253817 (F-box protein SKIP31)
- LOC101254991 (F-box protein SKP2B)
- LOC138348200 (F-box/kelch-repeat protein At3g23880-like)
- LOC101245757 (F-box protein At1g47056)
- Solyc02g070480.4
- LOC101243848 (F-box protein 7)
- LOC101257383 (F-box/LRR-repeat protein 17-like)
- Solyc10g075010.2
- LOC101247439 (F-box protein SKIP1)
- LOC101253522 (F-box/kelch-repeat protein At1g57790-like)
- LOC101245543 (F-box/kelch-repeat protein At3g23880-like)
- Solyc01g008660.4
- LOC101249912 (F-box protein AUF1)
- LOC101246998 (F-box protein SKIP2-like)
- LOC101262881 (F-box protein At5g39250)
- Solyc10g008450.2
- LOC778198 (uncharacterized LOC778198)
- LOC101266763 (F-box/kelch-repeat protein At3g23880-like)
- LOC104648487 (F-box protein CPR1-like)
- LOC101264155 (F-box/kelch-repeat protein SKIP4)
- LOC101267447 (F-box/LRR-repeat protein 17)
- LOC101264509 (F-box/LRR-repeat protein At5g63520-like)
- LOC543829 (SKIP5-like protein)
- LOC101262341 (F-box/LRR-repeat protein At1g67190-like)
- LOC101267173 (F-box protein At2g26850-like)
- LOC101260766 (F-box/kelch-repeat protein At3g23880-like)
- LOC101264292 (F-box protein At1g61340)
- LOC101267378 (F-box protein At5g67140)
- LOC101255878 (F-box/FBD/LRR-repeat protein At1g13570)
- LOC101248725 (F-box/LRR-repeat protein 10)
- LOC101267814 (F-box protein SKIP16)
- LOC101261186 (F-box protein CPR1)
- Solyc01g067010.3
- Solyc09g072910.3
- Solyc01g056280.3
- LOC101247773 (F-box protein SKIP2)
- LOC101253141 (F-box/LRR-repeat protein At5g63520)
- LOC101262987 (F-box protein At2g32560)
- LOC101264760 (F-box protein FBW2-like)
- LOC101260981 (F-box/LRR-repeat protein At1g67190)
- LOC101249133 (F-box family protein)
- LOC101256035 (F-box/kelch-repeat protein At3g23880)
- LOC101264858 (F-box/kelch-repeat protein At3g23880-like)
- Solyc04g064440.1
- LOC101260891 (F-box protein CPR1-like)
- Solyc06g063300.4
- LOC101257413 (F-box/kelch-repeat protein At3g23880-like)
- Solyc12g099550.1
- LOC101264813 (F-box/LRR-repeat protein At5g63520)
- Solyc12g098170.1
